Organism: Thiomicrorhabdus sediminis. Proteins placed by automatic annotation (unreviewed entries).

Sub-pathway: 2-hydroxy-3-oxobutyl phosphate from D-ribulose 5-phosphate
Step 1 of 1: 3,4-dihydroxy-2-butanone-4-phosphate synthase (EC 4.1.99.12). Genes: ribB (FE785_07065, A0A4P9K5W7)
  D-ribulose 5-phosphate = (2S)-2-hydroxy-3-oxobutyl phosphate + formate + H(+) [RHEA:18457]

Sub-pathway: 5-amino-6-(D-ribitylamino)uracil from GTP
Step 2 of 4: diaminohydroxyphosphoribosylaminopyrimidine deaminase (EC 3.5.4.26); 5-amino-6-(5-phosphoribosylamino)uracil reductase (EC 1.1.1.193). Genes: ribD (FE785_07075, A0A4P9K828)
  2,5-diamino-6-hydroxy-4-(5-phosphoribosylamino)-pyrimidine + H2O + H(+) = 5-amino-6-(5-phospho-D-ribosylamino)uracil + NH4(+) [RHEA:21868]
  5-amino-6-(5-phospho-D-ribitylamino)uracil + NADP(+) = 5-amino-6-(5-phospho-D-ribosylamino)uracil + NADPH + H(+) [RHEA:17845]

Sub-pathway: riboflavin from 2-hydroxy-3-oxobutyl phosphate and 5-amino-6-(D-ribitylamino)uracil
Step 1 of 2: 6,7-dimethyl-8-ribityllumazine synthase (EC 2.5.1.78). Genes: ribE (FE785_07060, A0A4P9K5U0)
  (2S)-2-hydroxy-3-oxobutyl phosphate + 5-amino-6-(D-ribitylamino)uracil = 6,7-dimethyl-8-(1-D-ribityl)lumazine + phosphate + 2 H2O + H(+) [RHEA:26152]

Pathway: riboflavin biosynthesis (cofactor biosynthesis) in Thiomicrorhabdus sediminis.
